Organism: Nitrosopumilus piranensis. Proteins placed by automatic annotation (unreviewed entries).

Sub-pathway: L-histidine from 5-phospho-alpha-D-ribose 1-diphosphate
Step 1 of 9: ATP phosphoribosyltransferase (EC 2.4.2.17). Genes: NPIRD3C_0091 (A0A0C5BWG2)
  1-(5-phospho-beta-D-ribosyl)-ATP + diphosphate = 5-phospho-alpha-D-ribose 1-diphosphate + ATP [RHEA:18473]
Step 3 of 9: phosphoribosyl-AMP cyclohydrolase (EC 3.5.4.19). Genes: hisI (NPIRD3C_0083, A0A0C5C7T5)
  1-(5-phospho-beta-D-ribosyl)-5'-AMP + H2O = 1-(5-phospho-beta-D-ribosyl)-5-[(5-phospho-beta-D-ribosylamino)methylideneamino]imidazole-4-carboxamide [RHEA:20049]
Step 4 of 9: 1-(5-phosphoribosyl)-5-[(5-phosphoribosylamino)methylideneamino]imidazole-4-carboxamide isomerase (EC 5.3.1.16). Genes: hisA (NPIRD3C_0085, A0A0C5BT36)
  1-(5-phospho-beta-D-ribosyl)-5-[(5-phospho-beta-D-ribosylamino)methylideneamino]imidazole-4-carboxamide = 5-[(5-phospho-1-deoxy-D-ribulos-1-ylimino)methylamino]-1-(5-phospho-beta-D-ribosyl)imidazole-4-carboxamide [RHEA:15469]
Step 5 of 9: imidazole glycerol-phosphate synthase (EC 4.3.2.10). Genes: hisF (NPIRD3C_0084, A0A0C5BNM0)
  5-[(5-phospho-1-deoxy-D-ribulos-1-ylimino)methylamino]-1-(5-phospho-beta-D-ribosyl)imidazole-4-carboxamide + L-glutamine = D-erythro-1-(imidazol-4-yl)glycerol 3-phosphate + 5-amino-1-(5-phospho-beta-D-ribosyl)imidazole-4-carboxamide + L-glutamate + H(+) [RHEA:24793]
Step 5 of 9: imidazole glycerol-phosphate synthase (EC 4.3.2.10); glutaminase (EC 3.5.1.2). Genes: hisH (NPIRD3C_0086, A0A0C5BWF5)
  5-[(5-phospho-1-deoxy-D-ribulos-1-ylimino)methylamino]-1-(5-phospho-beta-D-ribosyl)imidazole-4-carboxamide + L-glutamine = D-erythro-1-(imidazol-4-yl)glycerol 3-phosphate + 5-amino-1-(5-phospho-beta-D-ribosyl)imidazole-4-carboxamide + L-glutamate + H(+) [RHEA:24793]
  L-glutamine + H2O = L-glutamate + NH4(+) [RHEA:15889]
Step 6 of 9: imidazoleglycerol-phosphate dehydratase (EC 4.2.1.19). Genes: hisB (NPIRD3C_0087, A0A0C5BSN1)
  D-erythro-1-(imidazol-4-yl)glycerol 3-phosphate = 3-(imidazol-4-yl)-2-oxopropyl phosphate + H2O [RHEA:11040]
Step 9 of 9: histidinol dehydrogenase (EC 1.1.1.23). Genes: hisD (NPIRD3C_0090, A0A0C5BT39)
  L-histidinol + 2 NAD(+) + H2O = L-histidine + 2 NADH + 3 H(+) [RHEA:20641]

Pathway: L-histidine biosynthesis (amino-acid biosynthesis) in Nitrosopumilus piranensis.
